# WALNUT_00032276 targets

Organism: Juglans regia
Source: PlantRegMap
Method: promoter scan with the factor's binding motif, no further support

Genes with the motif in their promoter (267):
WALNUT_00020037, WALNUT_00030572, WALNUT_00010609, WALNUT_00000385, WALNUT_00005850, WALNUT_00010283, WALNUT_00013655, WALNUT_00031037, WALNUT_00007963, WALNUT_00012380, WALNUT_00004910, WALNUT_00004111, WALNUT_00008752, WALNUT_00001813, WALNUT_00024718, WALNUT_00015507, WALNUT_00012619, WALNUT_00008214, WALNUT_00017770, WALNUT_00026909, WALNUT_00002206, WALNUT_00031317, WALNUT_00031272, WALNUT_00000889, WALNUT_00027285,
WALNUT_00023841, WALNUT_00003895, WALNUT_00011976, WALNUT_00032276, WALNUT_00021788, WALNUT_00006460, WALNUT_00013763, WALNUT_00020476, WALNUT_00003108, WALNUT_00027837, WALNUT_00004938, WALNUT_00012800, WALNUT_00026009, WALNUT_00020850, WALNUT_00001746, WALNUT_00023640, WALNUT_00026161, WALNUT_00005977, WALNUT_00010499, WALNUT_00032240, WALNUT_00007575, WALNUT_00017134, WALNUT_00017554, WALNUT_00015704, WALNUT_00012035,
WALNUT_00016530, WALNUT_00028271, WALNUT_00017524, WALNUT_00028298, WALNUT_00000952, WALNUT_00020848, WALNUT_00003395, WALNUT_00011294, WALNUT_00014744, WALNUT_00003769, WALNUT_00008990, WALNUT_00002723, WALNUT_00021122, WALNUT_00017498, WALNUT_00005051, WALNUT_00024423, WALNUT_00028575, WALNUT_00013634, WALNUT_00027029, WALNUT_00026325, WALNUT_00009407, WALNUT_00003174, WALNUT_00007449, WALNUT_00025060, WALNUT_00029689,
WALNUT_00022744, WALNUT_00011068, WALNUT_00005387, WALNUT_00029130, WALNUT_00017769, WALNUT_00012385, WALNUT_00021131, WALNUT_00027125, WALNUT_00015094, WALNUT_00027339, WALNUT_00023269, WALNUT_00022158, WALNUT_00008780, WALNUT_00015957, WALNUT_00025287, WALNUT_00003229, WALNUT_00023827, WALNUT_00006868, WALNUT_00015919, WALNUT_00018248, WALNUT_00017129, WALNUT_00015705, WALNUT_00019392, WALNUT_00021977, WALNUT_00006888,
WALNUT_00003817, WALNUT_00019821, WALNUT_00030812, WALNUT_00017777, WALNUT_00003147, WALNUT_00011265, WALNUT_00007547, WALNUT_00000268, WALNUT_00026617, WALNUT_00017609, WALNUT_00011602, WALNUT_00012074, WALNUT_00018711, WALNUT_00031191, WALNUT_00015447, WALNUT_00006161, WALNUT_00007314, WALNUT_00017879, WALNUT_00006028, WALNUT_00019026, WALNUT_00026594, WALNUT_00003060, WALNUT_00005474, WALNUT_00003390, WALNUT_00008440,
WALNUT_00024703, WALNUT_00020254, WALNUT_00002327, WALNUT_00026361, WALNUT_00007786, WALNUT_00020038, WALNUT_00009644, WALNUT_00003630, WALNUT_00014525, WALNUT_00011955, WALNUT_00021855, WALNUT_00028595, WALNUT_00008063, WALNUT_00022028, WALNUT_00008398, WALNUT_00018629, WALNUT_00026646, WALNUT_00000708, WALNUT_00004400, WALNUT_00012471, WALNUT_00019511, WALNUT_00000401, WALNUT_00004384, WALNUT_00000991, WALNUT_00001488,
WALNUT_00008831, WALNUT_00006204, WALNUT_00004077, WALNUT_00013886, WALNUT_00025749, WALNUT_00032024, WALNUT_00017262, WALNUT_00006175, WALNUT_00022478, WALNUT_00009808, WALNUT_00011508, WALNUT_00008889, WALNUT_00027925, WALNUT_00013786, WALNUT_00003049, WALNUT_00022247, WALNUT_00028153, WALNUT_00009479, WALNUT_00019201, WALNUT_00004420, WALNUT_00010512, WALNUT_00031817, WALNUT_00031554, WALNUT_00016538, WALNUT_00022366,
WALNUT_00011793, WALNUT_00010455, WALNUT_00023145, WALNUT_00015130, WALNUT_00023048, WALNUT_00027591, WALNUT_00029052, WALNUT_00024714, WALNUT_00000956, WALNUT_00013052, WALNUT_00006734, WALNUT_00012442, WALNUT_00009107, WALNUT_00006350, WALNUT_00016345, WALNUT_00020043, WALNUT_00030640, WALNUT_00007612, WALNUT_00016342, WALNUT_00002481, WALNUT_00004411, WALNUT_00002440, WALNUT_00020356, WALNUT_00005807, WALNUT_00012958,
WALNUT_00000950, WALNUT_00024072, WALNUT_00005003, WALNUT_00014847, WALNUT_00018145, WALNUT_00019240, WALNUT_00012835, WALNUT_00005513, WALNUT_00018149, WALNUT_00011623, WALNUT_00007494, WALNUT_00019324, WALNUT_00029993, WALNUT_00000822, WALNUT_00012121, WALNUT_00021691, WALNUT_00026941, WALNUT_00017904, WALNUT_00005048, WALNUT_00027280, WALNUT_00008390, WALNUT_00013172, WALNUT_00008428, WALNUT_00020178, WALNUT_00007714,
WALNUT_00001466, WALNUT_00000886, WALNUT_00008926, WALNUT_00029269, WALNUT_00023768, WALNUT_00002883, WALNUT_00027843, WALNUT_00012567, WALNUT_00003048, WALNUT_00029769, WALNUT_00030691, WALNUT_00000239, WALNUT_00013957, WALNUT_00027279, WALNUT_00016675, WALNUT_00012293, WALNUT_00009274, WALNUT_00014093, WALNUT_00010819, WALNUT_00022837, WALNUT_00013466, WALNUT_00015142, WALNUT_00007529, WALNUT_00023653, WALNUT_00018383,
WALNUT_00009093, WALNUT_00012895, WALNUT_00001070, WALNUT_00025935, WALNUT_00021978, WALNUT_00027750, WALNUT_00030187, WALNUT_00003022, WALNUT_00003581, WALNUT_00008902, WALNUT_00000131, WALNUT_00011878, WALNUT_00007743, WALNUT_00011416, WALNUT_00006090, WALNUT_00027144, WALNUT_00027211
